# RNA processing > organelle machinery > pre-mRNA splicing > mitochondrial RNA splicing > group-II intron splicing > trans-splicing factor (OTP43)

Organism: Daucus carota
Source: MapMan bin assignment (PLAZA 5.0)

Genes assigned to this bin (1):
- DCAR_016510

Identifier: 16.11.4.2.1.6
Parent bin: RNA processing > organelle machinery > pre-mRNA splicing > mitochondrial RNA splicing > group-II intron splicing
